Benzoate degradation - Methylomusa anaerophila
KEGG pathway mana00362
Organism: Methylomusa anaerophila (Prokaryotes > Bacteria > other Bacillota > Methylomusa)
Projected from a reference pathway through KEGG orthologs, so not all of it need apply to this organism.
Class: Metabolism > Xenobiotics biodegradation and metabolism

[Reactions]
- 2-Hydroxymuconate <=> gamma-Oxalocrotonate (R03966, EC 5.3.2.6). Catalysed by 4-oxalocrotonate tautomerase: ywhB (MAMMFC1_03760), MAMMFC1_04053.
- 2-Carboxy-2,5-dihydro-5-oxofuran-2-acetate <=> 2-Oxo-2,3-dihydrofuran-5-acetate. 2-Carboxy-2,5-dihydro-5-oxofuran-2-acetate <=> 2-Oxo-2,3-dihydrofuran-5-acetate + CO2 (R03470, EC 4.1.1.44). Catalysed by 4-carboxymuconolactone decarboxylase: MAMMFC1_03242.
- Parapyruvate => Pyruvate. Parapyruvate <=> 2 Pyruvate (R00008, EC 4.1.3.17). Catalysed by 4-hydroxy-4-methyl-2-oxoglutarate aldolase: proA_2 (MAMMFC1_00520).
- Glutaconyl-1-CoA => Crotonoyl-CoA. Glutaconyl-1-CoA <=> Crotonoyl-CoA + CO2 (R03028, EC 1.3.8.6, 7.2.4.5). Catalysed by glutaconyl-CoA/methylmalonyl-CoA decarboxylase subunit gamma: gcdC (MAMMFC1_00401).
- 4-Carboxy-4-hydroxy-2-oxoadipate <=> Oxaloacetate + Pyruvate (R00350, EC 4.1.3.17). Catalysed by 4-hydroxy-4-methyl-2-oxoglutarate aldolase: proA_2.

[Compounds on the reference map, across all species]
Pyruvate; Acetyl-CoA; Oxaloacetate; Acetaldehyde; Catechol; Succinyl-CoA; Phenol; 4-Hydroxybenzoate; Benzoate; 2,3-Dihydroxybenzoate; 3,4-Dihydroxybenzoate; Acetoacetyl-CoA; Benzoyl-CoA; Glutaryl-CoA; Hydroquinone; 3-Hydroxybenzoate; 2-Hydroxy-2,4-pentadienoate; 2,5-Dihydroxybenzoate; 2-Hydroxymuconate semialdehyde; 3-Oxoadipate; Crotonoyl-CoA; Pimeloyl-CoA; (S)-3-Hydroxybutanoyl-CoA; 3-Carboxy-cis,cis-muconate; 2-Carboxy-2,5-dihydro-5-oxofuran-2-acetate; Benzene; Resorcinol; 2-Maleylacetate; 3-Oxoadipyl-CoA; Glutaconyl-1-CoA; cis,cis-Muconate; 2-Hydroxymuconate; 4-Methoxybenzoate; Benzene-1,2,4-triol; 4-Hydroxybenzoyl-CoA; gamma-Oxalocrotonate; 2-Oxo-2,3-dihydrofuran-5-acetate; 4-Hydroxy-2-oxopentanoate; 2-Pyrone-4,6-dicarboxylate; 3-Hydroxy-cis,cis-muconate; 4-Oxocyclohexanecarboxylate; cis-1,2-Dihydrobenzene-1,2-diol; 4-Carboxy-4-hydroxy-2-oxoadipate; (1E,3E)-4-Hydroxybuta-1,3-diene-1,2,4-tricarboxylate; trans-4-Hydroxycyclohexanecarboxylate; (1E)-4-Oxobut-1-ene-1,2,4-tricarboxylate; 3-Carboxy-2-hydroxymuconate semialdehyde; 4-Carboxy-2-hydroxymuconate semialdehyde; 3-Carboxy-2,5-dihydro-5-oxofuran-2-acetate; 2-Hydroxy-2-hydropyrone-4,6-dicarboxylate; Parapyruvate; 4-Methylene-2-oxoglutarate; (1R,6S)-1,6-Dihydroxycyclohexa-2,4-diene-1-carboxylate; Cyclohexa-1,5-diene-1-carbonyl-CoA; 2-Aminobenzenesulfonate; 3-Sulfocatechol; 3-Hydroxypimeloyl-CoA; 3-Oxopimeloyl-CoA; 6-Carboxyhex-2-enoyl-CoA; 6-Hydroxycyclohex-1-ene-1-carbonyl-CoA; Cyclohexa-2,5-diene-1-carbonyl-CoA; Cyclohexa-1,4-diene-1-carbonyl-CoA; Cyclohex-1-ene-1-carbonyl-CoA; 2-Hydroxycyclohexane-1-carbonyl-CoA; 2-Oxocyclohexane-1-carbonyl-CoA; 6-Oxocyclohex-1-ene-1-carbonyl-CoA; Cyclohexane-1-carboxylate; Cyclohexane-1-carbonyl-CoA; 5-Carboxy-2-pentenoyl-CoA; (S)-5-Oxo-2,5-dihydrofuran-2-acetate; 3,4-Didehydroadipyl-CoA; 3,4-Didehydroadipyl-CoA semialdehyde; 2,3-Epoxy-2,3-dihydrobenzoyl-CoA; 2,6-Dihydroxybenzoate; cis-4-Hydroxycyclohexane-1-carboxylate; 4-Oxocyclohex-2-ene-1-carboxylate; 4-Oxocyclohex-2,5-dienecarboxylate

[Related pathways]
- Glycolysis / Gluconeogenesis; Citrate cycle (TCA cycle); Tyrosine metabolism; Phenylalanine metabolism; Folate biosynthesis
